Tyrosine metabolism in Demequina aestuarii NBRC 106260
Subsystem of EMBL GEMs Demequina aestuarii NBRC 106260, a genome-scale metabolic model of Demequina aestuarii NBRC 106260. It holds 3 reactions and 1 gene.
The model file names no subsystems; reactions are grouped by the subsystem or pathway that their identifiers have in BiGG, VMH, KEGG or MetaCyc, so a group may be only a fragment of its pathway.

reaction | equation | compartment | EC | gene rule | PMID
5 carboxymethyl 2 hydroxymuconate delta isomerase | 5-Carboxymethyl-2-hydroxymuconate → 5-Carboxy-2-oxohept-3-enedioate | cytosol | 5.3.3.10 | - | -
2-hydroxyhepta-2,4-diene-1,7-dioate isomerase | 2-Hydroxyhepta-2-4-dienedioate ⇌ 2-Oxohept-3-ene-1,7-dioate | cytosol | - | WP_062132702.1 | -
2-oxo-hept-3-ene-1,7-dioate hydratase | H2O + 2-Oxohept-3-ene-1,7-dioate → 2,4-Dihydroxyhept-2-enedioate | cytosol | 4.2.1.- | - | -